# D-Amino acid metabolism - Ochrobactrum sp. MT180101
KEGG pathway ocr00470
Organism: Ochrobactrum sp. MT180101 (Prokaryotes > Bacteria > Alphaproteobacteria > Ochrobactrum)
Projected from a reference pathway through KEGG orthologs, so not all of it need apply to this organism.
Class: Metabolism > Metabolism of other amino acids

[Hydroxyproline degradation, trans-4-hydroxy-L-proline => 2-oxoglutarate (module M00948, partly present)]
(1) Hydroxyproline <=> cis-4-Hydroxy-D-proline (R03296, EC 5.1.1.8). Catalysed by 4-hydroxyproline epimerase: HGK82_10480.
(2) cis-4-Hydroxy-D-proline => 1-Pyrroline-4-hydroxy-2-carboxylate. cis-4-Hydroxy-D-proline + Acceptor <=> 1-Pyrroline-4-hydroxy-2-carboxylate + Reduced acceptor (R11428, EC 1.5.99.-). Catalysed by D-hydroxyproline dehydrogenase subunit gamma: HGK82_15300, HGK82_16830.
(3) 1-Pyrroline-4-hydroxy-2-carboxylate => 2,5-Dioxopentanoate. 1-Pyrroline-4-hydroxy-2-carboxylate + H2O <=> 2,5-Dioxopentanoate + Ammonia (R02280, EC 3.5.4.22). Catalysed by 1-pyrroline-4-hydroxy-2-carboxylate deaminase: HGK82_17585.
(4) 2,5-Dioxopentanoate => 2-Oxoglutarate. Reaction R00264. No gene is listed for this step.

[Further reactions]
- D-Ornithine <=> 5-Amino-2-oxopentanoic acid. D-Ornithine + 2-Oxo acid <=> 5-Amino-2-oxopentanoic acid + D-Amino acid (R02459, EC 2.6.1.21). Catalysed by D-alanine transaminase: HGK82_08900, HGK82_20290, HGK82_24590.
- D-Arginine <=> 5-Guanidino-2-oxopentanoate. D-Arginine + 2-Oxo acid <=> 5-Guanidino-2-oxopentanoate + D-Amino acid (R02924, EC 2.6.1.21). Catalysed by D-alanine transaminase: HGK82_08900, HGK82_20290, HGK82_24590.
- L-Arginine <=> D-Arginine (R00567, EC 5.1.1.10). Catalysed by amino-acid racemase: HGK82_02030.
- L-Alanine <=> D-Alanine (R00401, EC 5.1.1.1). Catalysed by alanine racemase: alr (HGK82_08810).
- D-Alanine <=> Pyruvate. D-Alanine + 2-Oxoglutarate <=> Pyruvate + D-Glutamate (R01148, EC 2.6.1.21). Catalysed by D-alanine transaminase: HGK82_08900, HGK82_20290, HGK82_24590.
- D-Alanine => D-Alanyl-D-alanine. ATP + 2 D-Alanine <=> ADP + Orthophosphate + D-Alanyl-D-alanine (R01150, EC 6.3.2.4). Catalysed by D-alanine-D-alanine ligase: HGK82_07575.
- D-Alanine <=> Pyruvate. D-Amino acid + Pyruvate <=> 2-Oxo acid + D-Alanine (R01344, EC 2.6.1.21). Catalysed by D-alanine transaminase: HGK82_08900, HGK82_20290, HGK82_24590.
- L-Glutamine <=> D-Glutamine (R00579, EC 5.1.1.10). Catalysed by amino-acid racemase: HGK82_02030.
- D-Glutamine => D-Glutamate. D-Glutamine + H2O <=> D-Glutamate + Ammonia (R01579, EC 3.5.1.2). Catalysed by phosphoribosylformylglycinamidine synthase subunit PurQ / glutaminase: purQ (HGK82_04215).
- D-Glutamate => UDP-N-acetylmuramoyl-L-alanyl-D-glutamate. ATP + UDP-N-acetylmuramoyl-L-alanine + D-Glutamate <=> ADP + Orthophosphate + UDP-N-acetylmuramoyl-L-alanyl-D-glutamate (R02783, EC 6.3.2.9). Catalysed by UDP-N-acetylmuramoylalanine--D-glutamate ligase: HGK82_07600.
- N-Acetyl-D-glutamate <=> N-Acetyl-L-glutamate (R13097, EC 5.1.1.25). Catalysed by L-Ala-D/L-Glu epimerase / N-acetyl-D-glutamate racemase: HGK82_05385.
- L-Glutamate <=> D-Glutamate (R00260, EC 5.1.1.3). Catalysed by glutamate racemase: HGK82_05925, HGK82_11875.
- L-Serine <=> D-Serine (R00589, EC 5.1.1.10). Catalysed by amino-acid racemase: HGK82_02030.
- L-Ornithine <=> D-Ornithine (R00672, EC 5.1.1.10). Catalysed by amino-acid racemase: HGK82_02030.
- D-Phenylalanine => Phenylpyruvate. D-Phenylalanine + H2O + Quinone <=> Phenylpyruvate + Ammonia + Hydroquinone (R01374, EC 1.4.5.1). Catalysed by D-amino-acid dehydrogenase: HGK82_08815, HGK82_13515.
- D-Phenylalanine <=> Phenylpyruvate. D-Phenylalanine + 2-Oxoglutarate <=> Phenylpyruvate + D-Glutamate (R01582, EC 2.6.1.21). Catalysed by D-alanine transaminase: HGK82_08900, HGK82_20290, HGK82_24590.
- L-Cysteine <=> D-Cysteine (R00903, EC 5.1.1.10). Catalysed by amino-acid racemase: HGK82_02030.
- LL-2,6-Diaminoheptanedioate <=> meso-2,6-Diaminoheptanedioate (R02735, EC 5.1.1.7). Catalysed by diaminopimelate epimerase: HGK82_11445.
- meso-2,6-Diaminoheptanedioate => L-Lysine. meso-2,6-Diaminoheptanedioate <=> L-Lysine + CO2 (R00451, EC 4.1.1.20). Catalysed by diaminopimelate decarboxylase: lysA (HGK82_11095).
- L-Lysine <=> D-Lysine (R00460, EC 5.1.1.10). Catalysed by amino-acid racemase: HGK82_02030.
- D-Lysine => 6-Amino-2-oxohexanoate. D-Lysine + 2-Oxo acid <=> 6-Amino-2-oxohexanoate + D-Amino acid (R02851, EC 2.6.1.21). Catalysed by D-alanine transaminase: HGK82_08900, HGK82_20290, HGK82_24590.

[Compounds on the reference map, across all species]
Pyruvate; L-Glutamate; 2-Oxoglutarate; Oxaloacetate; Glycine; L-Alanine; L-Lysine; L-Aspartate; L-Arginine; L-Glutamine; L-Serine; L-Methionine; L-Ornithine; L-Phenylalanine; Acetaldehyde; L-Cysteine; D-Alanine; Putrescine; L-Histidine; L-Proline; Phenylpyruvate; L-Threonine; D-Glutamate; D-Aspartate; 5-Aminopentanoate; 2,5-Dioxopentanoate; D-Ornithine; N-Acetyl-L-glutamate; LL-2,6-Diaminoheptanedioate; meso-2,6-Diaminoheptanedioate; UDP-N-acetylmuramoyl-L-alanyl-D-glutamate; D-Lysine; D-Serine; D-Proline; D-Arginine; D-Cysteine; D-Glutamine; D-Threonine; D-Methionine; D-Alanyl-D-alanine; 5-Amino-2-oxopentanoic acid; Hydroxyproline; 4-Methylthio-2-oxobutanoic acid; Bacitracin; Cadaverine; D-Lombricine; 5-Oxo-D-proline; D-Phenylalanine; N-Phospho-D-lombricine; 6-Amino-2-oxohexanoate; 2-Amino-4-oxopentanoic acid; cis-4-Hydroxy-D-proline; 1-Pyrroline-2-carboxylate; 5-Guanidino-2-oxopentanoate; 5-D-Glutamyl-D-glutamyl-peptide; (2R,4S)-2,4-Diaminopentanoate; O-D-Alanyl-poly(ribitol phosphate); 1-Pyrroline-4-hydroxy-2-carboxylate; D-Alanyl-alanyl-poly(glycerolphosphate); (2R,5S)-2,5-Diaminohexanoate; N-Acetyl-D-phenylalanine; 2-Amino-5-oxohexanoate; Linatine; 2-Oxo-4-hydroxy-5-aminovalerate; Pyrrole-2-carboxylate; D-Histidine; Staphylopine; (2S)-2-Amino-4-{[(1R)-1-carboxy-2-(1H-imidazol-4-yl)ethyl]amino}butanoate; N-Acetyl-D-glutamate

[Related pathways]
- Glycolysis / Gluconeogenesis; Citrate cycle (TCA cycle); Alanine, aspartate and glutamate metabolism; Glycine, serine and threonine metabolism; Cysteine and methionine metabolism; Lysine biosynthesis; Lysine degradation; Arginine and proline metabolism; Histidine metabolism; Phenylalanine metabolism; Peptidoglycan biosynthesis; Pyruvate metabolism
